L-phenylalanine biosynthesis in Algoriphagus halophilus

Class: Amino-acid biosynthesis. Proteins placed by automatic annotation (unreviewed entries).

Sub-pathway: phenylpyruvate from prephenate
Step 1 of 1: prephenate dehydratase (EC 4.2.1.51). Genes: SAMN05444394_0671 (A0A1N6DBX1)
  prephenate + H(+) = 3-phenylpyruvate + CO2 + H2O [RHEA:21648]
